MT-ND4: predicted functional interactions
Reactome functional interaction network. Organism: Homo sapiens.

MT-ND4 has a predicted functional interaction (classifier score) with MT-ATP6 (0.94), MT-ATP8 (0.94), MT-CO1 (0.94), MT-CO2 (0.90), MT-CYB (0.97), MT-ND4L (0.99).